Organism: Sphaerotilus montanus. Proteins placed by automatic annotation (unreviewed entries).

Sub-pathway: FAD from FMN
Step 1 of 1: FAD synthase (EC 2.7.7.2); riboflavin kinase (EC 2.7.1.26). Genes: BDD16_000503 (A0A7Y9QYE3)
  FMN + ATP + H(+) = FAD + diphosphate [RHEA:17237]
  riboflavin + ATP = FMN + ADP + H(+) [RHEA:14357]

Pathway: FAD biosynthesis (cofactor biosynthesis) in Sphaerotilus montanus.
